# Lipid metabolism > galactolipid and sulfolipid biosynthesis > plastidial UDP-glucose pyrophosphorylase

Organism: Aquilegia oxysepala
Source: MapMan bin assignment (PLAZA 5.0)

Genes assigned to this bin (4):
Aqoxy1G01260, Aqoxy2G01148, Aqoxy4G01451, Aqoxy4G02431

Identifier: 5.3.5
Parent bin: Lipid metabolism > galactolipid and sulfolipid biosynthesis
